MapMan bin: Nutrient uptake > nitrogen assimilation
Species: Setaria viridis
Database: MapMan bin assignment (PLAZA 5.0)
Identifier: 25.1
Parent bin: Nutrient uptake
Child terms with annotated genes: Nutrient uptake > nitrogen assimilation > systemic nitrogen signalling (12); Nutrient uptake > nitrogen assimilation > nitrate uptake system (16); Nutrient uptake > nitrogen assimilation > nitrate assimilation (4); Nutrient uptake > nitrogen assimilation > ammonium assimilation (7); Nutrient uptake > nitrogen assimilation > glutamate deamination (3); Nutrient uptake > nitrogen assimilation > aspartate aminotransferase (4)

Nutrient uptake > nitrogen assimilation > systemic nitrogen signalling (12):
- LOC117833597 (uncharacterized LOC117833597)
- LOC117844492 (GDSL esterase/lipase At1g28670-like)
- LOC117850052 (uncharacterized LOC117850052)
- LOC117856553 (uncharacterized LOC117856553)
- Sevir.2G243400
- Sevir.2G243500
- Sevir.4G287200
- Sevir.6G189300
- Sevir.9G381700
- Sevir.9G381800
- Sevir.9G381900
- Sevir.9G382000

Nutrient uptake > nitrogen assimilation > nitrate uptake system (16):
- LOC117838538 (protein NRT1/ PTR FAMILY 6.3)
- LOC117839394 (protein ROLLING AND ERECT LEAF 2)
- LOC117839857 (protein NRT1/ PTR FAMILY 6.3)
- LOC117840543 (protein NRT1/ PTR FAMILY 6.3)
- LOC117852271 (high-affinity nitrate transporter 2.1)
- LOC117852281 (high-affinity nitrate transporter 2.1)
- LOC117854922 (probable high-affinity nitrate transporter 2.4)
- LOC117856900 (protein NLP3)
- LOC117858261 (high-affinity nitrate transporter 2.3)
- LOC117860105 (high-affinity nitrate transporter-activating protein 2.1)
- LOC117860115 (high-affinity nitrate transporter-activating protein 2.1)
- LOC117860934 (protein NRT1/ PTR FAMILY 6.3)
- LOC117866632 (high-affinity nitrate transporter 2.1)
- LOC117866639 (high-affinity nitrate transporter 2.1)
- LOC117866651 (high-affinity nitrate transporter 2.1)
- Sevir.5G290000

Nutrient uptake > nitrogen assimilation > nitrate assimilation (4):
LOC117855530, LOC117839581, LOC117839299, LOC117860413

Nutrient uptake > nitrogen assimilation > ammonium assimilation (7):
LOC117837154, LOC117838069, LOC117840799, LOC117843736, LOC117848374, LOC117850814, LOC117857834

Nutrient uptake > nitrogen assimilation > glutamate deamination (3):
LOC117864129, LOC117838564, LOC117857155

Nutrient uptake > nitrogen assimilation > aspartate aminotransferase (4):
- LOC117841403 (aspartate aminotransferase, chloroplastic)
- LOC117852372 (aspartate aminotransferase, mitochondrial)
- LOC117853026 (aspartate aminotransferase, mitochondrial)
- LOC117856971 (aspartate aminotransferase, cytoplasmic)
